MapMan bin: Vesicle trafficking > post-Golgi trafficking > target membrane fusion > regulation
Species: Carica papaya
Database: MapMan bin assignment (PLAZA 5.0)
Identifier: 22.3.5.2
Parent bin: Vesicle trafficking > post-Golgi trafficking > target membrane fusion
Child terms with annotated genes: Vesicle trafficking > post-Golgi trafficking > target membrane fusion > regulation > regulatory protein (VPS45) (2); Vesicle trafficking > post-Golgi trafficking > target membrane fusion > regulation > tethering factor (TNO1) (1); Vesicle trafficking > post-Golgi trafficking > target membrane fusion > regulation > regulatory protein (TMS) (2); Vesicle trafficking > post-Golgi trafficking > target membrane fusion > regulation > regulatory ATPase (NSF/SEC18) (2); Vesicle trafficking > post-Golgi trafficking > target membrane fusion > regulation > regulatory protein (alpha-SNAP/SEC17) (1)

Vesicle trafficking > post-Golgi trafficking > target membrane fusion > regulation > regulatory protein (VPS45) (2):
Cpa.g.sc49.56, Cpa.g.sc49.57

Vesicle trafficking > post-Golgi trafficking > target membrane fusion > regulation > tethering factor (TNO1) (1):
Cpa.g.sc86.7

Vesicle trafficking > post-Golgi trafficking > target membrane fusion > regulation > regulatory protein (TMS) (2):
Cpa.g.sc365.6 Cpa.g.sc11.107

Vesicle trafficking > post-Golgi trafficking > target membrane fusion > regulation > regulatory ATPase (NSF/SEC18) (2):
- Cpa.g.sc21.39
- Cpa.g.sc27.27

Vesicle trafficking > post-Golgi trafficking > target membrane fusion > regulation > regulatory protein (alpha-SNAP/SEC17) (1):
Cpa.g.sc19.103
